Age-related macular degeneration
Organism: Sus scrofa. WikiPathways WP5526.
This pathway was inferred from Homo sapiens pathway WP5526.gpml (WP5526_r140860) with a 100.0% conversion rate.
Classified as: age related macular degeneration; retinal pigment epithelial cell

Age-related macular degeneration (AMD) is a leading cause of vision impairment in individuals aged 55 and older in the Western world.  This diagram shows metabolic pathway crosstalk in AMD. 


In AMD, the upregulation of PARP2 expression leads to the downregulation of SIRT1. The depletion of SIRT1, a NAD+-dependent deacetylase, causes acetylation and inactivation of PGC-1α. Reduced SIRT1 levels activate the TORC1 complex in AMD, which inhibits autophagy through phosphorylation-mediated suppression of Atg13 and ULK1. Additionally, activated mTOR enhances glycolysis. MAPK3 expression is reduced in AMD RPE cells, which can result in increased PMAIP1 mRNA levels, leading to higher NOXA protein expression. NOXA promotes changes in the mitochondrial membrane and the release of apoptogenic proteins. MDH1, a key gene in energy metabolism, is upregulated in AMD RPE cells. This cytosolic enzyme plays an essential role in the malate-aspartate shuttle, allowing malate to pass through the mitochondrial membrane, and facilitates the NAD/NADH-dependent reversible oxidation of oxaloacetate to malate. In AMD RPE cells, reduced AMPK activity may disrupt both catabolic and anabolic processes, further downregulating PGC-1α and SIRT1.


Inspired by Figure 7 in Zhang et al. (2020).

How the pathway is wired:
- MAPK3 inhibits PMAIP1 [mitochondria]
- PMAIP1 [mitochondria] leads to [Mitochondrial damage] (dashed line)
- PMAIP1 [mitochondria] leads to [Apoptosis] (dashed line)
- PARP2 [nucleus] leads to [Autophagy] (dashed line)
- PARP2 [nucleus] leads to [Lipid degeneration] (dashed line)
- PARP2 [nucleus] inhibits PPARGC1A [nucleus] (dashed line)
- PARP2 [nucleus] inhibits SIRT1 [nucleus]
- PPARGC1A [nucleus] leads to [Mitochondrion organization and biogenesis] (dashed line)
- SIRT1 [nucleus] leads to [Autophagy] (dashed line)
- SIRT1 [nucleus] leads to [Lipid degeneration] (dashed line)
- SIRT1 [nucleus] inhibits RPTOR
- SIRT1 [nucleus] leads to Alpha; Beta; Gamma (PRKAA1:PRKAA2:PRKAB1:PRKAB2:PRKAG1:PRKAG2:PRKAG3 complex)
- SIRT1 [nucleus] leads to [Mitochondrion organization and biogenesis] (dashed line)
- RPTOR leads to MTOR:RPTOR:MLST8 complex
- RPTOR leads to [Autophagy] (dashed line)
- MTOR:RPTOR:MLST8 complex leads to RPS6KB1
- MTOR:RPTOR:MLST8 complex inhibits [Autophagy] (dashed line)
- MTOR:RPTOR:MLST8 complex leads to [Glycolysis] (dashed line)
- RPS6KB1 leads to [Ribosome biogenesis and assembly] (dashed line)
- Alpha; Beta; Gamma (PRKAA1:PRKAA2:PRKAB1:PRKAB2:PRKAG1:PRKAG2:PRKAG3 complex) leads to [Autophagy] (dashed line)
- Alpha; Beta; Gamma (PRKAA1:PRKAA2:PRKAB1:PRKAB2:PRKAG1:PRKAG2:PRKAG3 complex) leads to [Lipid degeneration]
- Alpha; Beta; Gamma (PRKAA1:PRKAA2:PRKAB1:PRKAB2:PRKAG1:PRKAG2:PRKAG3 complex) leads to RPTOR
- Alpha; Beta; Gamma (PRKAA1:PRKAA2:PRKAB1:PRKAB2:PRKAG1:PRKAG2:PRKAG3 complex) leads to PPARGC1A [nucleus]
- Alpha; Beta; Gamma (PRKAA1:PRKAA2:PRKAB1:PRKAB2:PRKAG1:PRKAG2:PRKAG3 complex) leads to SIRT1 [nucleus]
- Alpha; Beta; Gamma (PRKAA1:PRKAA2:PRKAB1:PRKAB2:PRKAG1:PRKAG2:PRKAG3 complex) leads to NAD+
- NAD+ leads to SIRT1 [nucleus]
- NAD+ leads to MDH1
- MDH1 leads to PMAIP1 [mitochondria]
- MDH1 leads to [Apoptosis] (dashed line)
- MDH1 leads to NAD+
- MDH1 leads to Malate
- MDH1 leads to Oxaloacetate
- Malate leads to Oxaloacetate
- Oxaloacetate leads to Malate

Members (17): SIRT1, MTOR, RPS6KB1, MAPK3, PMAIP1, MDH1, RPTOR, MLST8, PRKAA1, PRKAA2, PRKAB1, PRKAB2, PRKAG1, PRKAG2, PRKAG3, PARP2, PPARGC1A

Compounds: Malate (CHEBI:25115), Oxaloacetate (CHEBI:16452), NAD+ (CHEBI:15846)

Linked pathways: Mitochondrion organization and biogenesis; Lipid degeneration; Autophagy; Ribosome biogenesis and assembly; Glycolysis; Mitochondrial damage; Apoptosis
Diagram labels: Legend; Indirect regulation; Bold; Upregulated in AMD vs. normal; Italic; Downregulated in AMD vs. normal; mTORC1; Retinal pigment epithelial cell; AMPK; Nucleus
Notes on components:
- PPARGC1A: "PGC1a" in source
References:
- Zhang M et al. (2020) Dysregulated metabolic pathways in age-related macular degeneration. Sci Rep. PMID 32051464